MapMan bin: DNA damage response > homologous recombination repair (HR) > BRCA1-BARD1 DNA-damage response heterodimer > component BRCA1/BARD1
Species: Trochodendron aralioides
Database: MapMan bin assignment (PLAZA 5.0)
Identifier: 14.3.1.1
Parent bin: DNA damage response > homologous recombination repair (HR) > BRCA1-BARD1 DNA-damage response heterodimer

Genes assigned to this bin (4):
TAR626G0798 TAR627G0492 TAR624G0378 TAR362G1208
